C5-Branched dibasic acid metabolism - Erwinia pyrifoliae DSM 12163
KEGG pathway epr00660
Organism: Erwinia pyrifoliae DSM 12163 (Prokaryotes > Bacteria > Enterobacteria > Erwinia)
Projected from a reference pathway through KEGG orthologs, so not all of it need apply to this organism.
Class: Metabolism > Carbohydrate metabolism

[Isoleucine biosynthesis, pyruvate => 2-oxobutanoate (module M00535, partly present)]
1. Pyruvate => (R)-2-Methylmalate. Reaction R07399. No gene is listed for this step.
2. (R)-2-Methylmalate <=> 2-Methylmaleate. (R)-2-Methylmalate <=> 2-Methylmaleate + H2O (R03896, EC 4.2.1.35). Catalysed by 3-isopropylmalate/(R)-2-methylmalate dehydratase large subunit: leuC (EPYR_00769); 3-isopropylmalate/(R)-2-methylmalate dehydratase small subunit: leuD (EPYR_00768).
3. 2-Methylmaleate <=> D-erythro-3-Methylmalate. 2-Methylmaleate + H2O <=> D-erythro-3-Methylmalate (R03898, EC 4.2.1.35). Catalysed by 3-isopropylmalate/(R)-2-methylmalate dehydratase large subunit: leuC; 3-isopropylmalate/(R)-2-methylmalate dehydratase small subunit: leuD.
4. D-erythro-3-Methylmalate <=> 2-Oxobutanoate. 2-Oxobutanoate + CO2 + NADH + H+ <=> D-erythro-3-Methylmalate + NAD+ (R00994, EC 1.1.1.85). Catalysed by 3-isopropylmalate dehydrogenase: leuB (EPYR_00770).

[Further reactions]
Pyruvate => (S)-2-Acetolactate. (S)-2-Acetolactate + CO2 <=> 2 Pyruvate (R00226, EC 2.2.1.6). Catalysed by acetolactate synthase I/II/III large subunit: alsS (EPYR_00012), ilvG (EPYR_00179), ilvI (EPYR_00773); acetolactate synthase I/III small subunit: ilvH (EPYR_00774); acetolactate synthase II small subunit: ilvM (EPYR_00180).
(S)-2-Acetolactate => (R)-Acetoin. (S)-2-Acetolactate <=> (R)-Acetoin + CO2 (R02948, EC 4.1.1.5). Catalysed by acetolactate decarboxylase: alsD (EPYR_00011).
Itaconate <=> Itaconyl-CoA. ATP + Itaconate + CoA <=> ADP + Orthophosphate + Itaconyl-CoA (R02404, EC 6.2.1.5). Catalysed by succinyl-CoA synthetase alpha subunit: sucD (EPYR_02637); succinyl-CoA synthetase beta subunit: sucC (EPYR_02638).
